A KEGG organism pathway
Organism: Candidatus Caldatribacterium saccharofermentans GBS (Prokaryotes > Bacteria > Atribacterota > Atribacterales)
The steps and any description are KEGG's general ones. This genome's genes are matched to them by orthology.
Only part of this genome's gene assignments is listed here.

Reactions
L-Methionine => S-Adenosyl-L-methionine. Orthophosphate + Diphosphate + S-Adenosyl-L-methionine <=> ATP + L-Methionine + H2O (R00177, EC 2.5.1.6). Catalysed by S-adenosylmethionine synthetase: metK (ACPT9Q_00290).

The pathway described above: Cysteine and methionine metabolism - Candidatus Caldatribacterium saccharofermentans GBS
KEGG pathway csah00270
Class: Metabolism > Amino acid metabolism

Cysteine and methionine are sulfur-containing amino acids. Cysteine is synthesized from serine through different pathways in different organism groups. In bacteria and plants, cysteine is converted from serine (via acetylserine) by transfer of hydrogen sulfide. In animals, methionine-derived homocysteine is used as sulfur source and its condensation product with serine (cystathionine) is converted to cysteine. Cysteine is metabolized to pyruvate in multiple routes. Methionine is an essential amino acid, which animals cannot synthesize. In bacteria and plants, methionine is synthesized from aspartate. S-Adenosylmethionine (SAM), synthesized from methionine and ATP, is a methyl group donor in many important transfer reactions including DNA methylation for regulation of gene expression. SAM may also be used to regenerate methionine in the methionine salvage pathway.
